Vitamin B6 metabolism in [Leptolyngbya] sp. PCC 7376
Subsystem of KBase model GCF_000316605.1, a genome-scale metabolic model of [Leptolyngbya] sp. PCC 7376. It holds 7 reactions and 9 genes.
The model file names no subsystems; reactions are grouped by the subsystem or pathway that their identifiers have in BiGG, VMH, KEGG or MetaCyc, so a group may be only a fragment of its pathway.

reaction | equation | compartment | EC | gene rule | PMID
pyridoxine 5'-phosphate synthase | 1-deoxy-D-xylulose5-phosphate + 3-Amino-2-oxopropyl phosphate => 2 H2O + Phosphate + H+ + Pyridoxine phosphate | cytosol | 2.6.99.2 | LEPTO7376_RS22565 | -
Pyridoxine 5-phosphate:oxygen oxidoreductase (deaminating) | O2 + Pyridoxine phosphate => Pyridoxal phosphate + H2O2 | cytosol | 1.4.3.5 | LEPTO7376_RS13035 and LEPTO7376_RS06245 and LEPTO7376_RS06235 | -
D-erythrose 4-phosphate:NAD+ oxidoreductase | H2O + NAD + D-Erythrose4-phosphate => NADH + 2 H+ + 4-Phosphoerythronate | cytosol | 1.2.1.72 | LEPTO7376_RS00670 and LEPTO7376_RS08310 | -
Pyridoxamine-5'-phosphate:oxygen oxidoreductase (deaminating) | H2O + O2 + Pyridoxamine phosphate => NH3 + Pyridoxal phosphate + H2O2 | cytosol | 1.4.3.5 | LEPTO7376_RS13035 and LEPTO7376_RS06245 and LEPTO7376_RS06235 | -
NAD-dependent threonine 4-phosphate dehydrogenase | NAD + 4-(Phosphonooxy)-threonine <=> NADH + H+ + 2-Amino-3-oxo-4-phosphonooxybutyrate | cytosol | 1.1.1.262 | LEPTO7376_RS06655 | -
O-Phospho-4-hydroxy-L-threonine phospho-lyase (adding water) | H2O + 4-(Phosphonooxy)-threonine => Phosphate + 4-Hydroxy-L-threonine | cytosol | 4.2.3.1 | LEPTO7376_RS16365 and LEPTO7376_RS22135 | -
Pyridoxal 5-phosphate synthase | L-Glutamine + Glyceraldehyde3-phosphate + D-Ribulose5-phosphate => 3 H2O + Phosphate + Pyridoxal phosphate + L-Glutamate + H+ | cytosol | - | - | -

Genes: LEPTO7376_RS22565, LEPTO7376_RS00670, LEPTO7376_RS08310, LEPTO7376_RS13035, LEPTO7376_RS06245, LEPTO7376_RS06235, LEPTO7376_RS06655, LEPTO7376_RS16365, LEPTO7376_RS22135